A KEGG organism pathway
Organism: Methylobacterium organophilum (Prokaryotes > Bacteria > Alphaproteobacteria > Methylobacterium)
Projected from a reference pathway through KEGG orthologs, so not all of it need apply to this organism.

Reactions:
  Malonyl-CoA + Acyl-carrier protein => Malonyl-[acyl-carrier protein]. Malonyl-CoA + Acyl-carrier protein <=> CoA + Malonyl-[acyl-carrier protein] (R01626, EC 2.3.1.39). Catalysed by [acyl-carrier-protein] S-malonyltransferase: MMB17_21265, fabD (MMB17_24625).
  Apo-[acyl-carrier protein] => Acyl-carrier protein. CoA + Apo-[acyl-carrier protein] <=> Adenosine 3',5'-bisphosphate + Acyl-carrier protein (R01625, EC 2.7.8.7). Catalysed by holo-[acyl-carrier protein] synthase: acpS (MMB17_10475).

Other genes on the map:
  MMB17_17720: acyl carrier protein [K02078]
  MMB17_24615: acyl carrier protein [K02078]

The pathway described above: Mycolic acid biosynthesis - Methylobacterium organophilum
KEGG pathway mog00074
Class: Metabolism > Lipid metabolism
